Prephenate biosynthesis in Kingella kingae ATCC 23330

Class: Metabolic intermediate biosynthesis. Proteins placed by automatic annotation (unreviewed entries).

Sub-pathway: prephenate from chorismate
Step 1 of 1: chorismate mutase (EC 5.4.99.5); prephenate dehydratase (EC 4.2.1.51). Genes: pheA (HMPREF0476_0351, F5S568)
  chorismate = prephenate [RHEA:13897]
  prephenate + H(+) = 3-phenylpyruvate + CO2 + H2O [RHEA:21648]
